Organism: Aegilops tauschii

Inferred computationally, by protein orthology, from the curated rice pathway; names of forms and residue numbers follow that pathway's proteins.

Steps in order:

Reaction 1: Anthranilate synthase
Reaction: L-Gln + chorismate => L-Glu + PYR + anthranilate
Takes place in: chloroplast
Enzyme or catalyst: anthranilate synthase, anthranilate synthase activity (EC 4.1.3.27)
Where:
  L-Gln = L-glutamine zwitterion
  chorismate = chorismic acid
  L-Glu = L-glutamate(1-)
  PYR = pyruvate
  anthranilate = anthranilic acid
  anthranilate synthase = complex of anthranilate synthase alpha subunit, Homologues of anthranilate synthase beta-subunit 1 (Os04g0463500)
  anthranilate synthase alpha subunit = any of LOC109763653, AET5Gv21126000
  Homologues of anthranilate synthase beta-subunit 1 (Os04g0463500) = any of LOC109769566, LOC109738666
Leads to: step 2

Reaction 2: Anthranilate phosphoribosyltransferase
Reaction: PRPP + anthranilate => N-(5'-phosphoribosyl)-anthranilate + PPi
Takes place in: chloroplast
Enzyme or catalyst: anthranilate phosphoribosyltransferase, anthranilate phosphoribosyltransferase activity (EC 2.4.2.18)
Where:
  PRPP = 5-O-phosphono-alpha-D-ribofuranosyl diphosphate
  N-(5'-phosphoribosyl)-anthranilate = N-(5-phospho-beta-D-ribosyl)anthranilic acid
  anthranilate phosphoribosyltransferase = any of LOC109775609, AET4Gv20757400
Leads to: step 3

Reaction 3: Phosphoribosylanthranilate isomerase
Reaction: N-(5'-phosphoribosyl)-anthranilate => 1-(o-carboxyphenylamino)-1'-deoxyribulose-5'-phosphate
Takes place in: chloroplast
Enzyme or catalyst: AET7Gv20844100, phosphoribosylanthranilate isomerase activity (EC 5.3.1.24)
Where:
  1-(o-carboxyphenylamino)-1'-deoxyribulose-5'-phosphate = 1-(2-carboxyphenylamino)-1-deoxy-D-ribulose 5-phosphate
Leads to: step 4

Reaction 4: indole-3-glycerol-phosphate synthase
Reaction: 1-(o-carboxyphenylamino)-1'-deoxyribulose-5'-phosphate => CO2 + H2O + indole-3-glycerol-phosphate
Takes place in: chloroplast
Enzyme or catalyst: AET5Gv20425600, indole-3-glycerol-phosphate synthase activity (EC 4.1.1.48)
Where:
  indole-3-glycerol-phosphate = 1-C-(indol-3-yl)glycerol 3-phosphate
Leads to: step 5

Reaction 5: Indole-3-glycerol-phosphate lyase
Reaction: indole-3-glycerol-phosphate => D-glyceraldehyde-3-phosphate + indole
Takes place in: chloroplast
Enzyme or catalyst: tryptophan synthase, indole-3-glycerol-phosphate lyase activity (EC 4.1.2.8)
Where:
  D-glyceraldehyde-3-phosphate = glyceraldehyde 3-phosphate
  indole = 1H-indole
  tryptophan synthase = complex of tryptophan synthase alpha-subunit (Os03g0797300), tryptophan synthase beta subunit
  tryptophan synthase alpha-subunit (Os03g0797300) = any of Homologues of Tryptophan synthase alpha-subunit (Os03g0797500), LOC109742681
  Homologues of Tryptophan synthase alpha-subunit (Os03g0797500) = any of LOC109757378, LOC109758460, LOC109758467
  tryptophan synthase beta subunit = any of LOC109762925, LOC109767967
Leads to: step 6

Reaction 6: Tryptophan synthase
Reaction: L-Ser + indole => H2O + L-Trp
Takes place in: chloroplast
Enzyme or catalyst: tryptophan synthase, tryptophan synthase activity (EC 4.2.1.20)
Where:
  L-Ser = L-serine zwitterion
  L-Trp = L-tryptophan zwitterion

Participating genes (14): AET4Gv20757400, AET5Gv20425600, AET5Gv21126000, AET7Gv20844100, LOC109738666, LOC109742681, LOC109757378, LOC109758460, LOC109758467, LOC109762925, LOC109763653, LOC109767967, LOC109769566, LOC109775609

Pathway: Tryptophan biosynthesis
Plant Reactome R-ATA-1119494; GO: L-tryptophan biosynthetic process (GO:0000162)

Part of: Amino acid biosynthesis